Organism: Wickerhamiella sorbophila. Proteins placed by automatic annotation (unreviewed entries).

Sub-pathway: L-alanine and anthranilate from L-kynurenine
Step 1 of 1: kynureninase (EC 3.7.1.3). Genes: BNA5 (B9G98_00114, A0A2T0FBV7)
  L-kynurenine + H2O = anthranilate + L-alanine + H(+) [RHEA:16813]
  3-hydroxy-L-kynurenine + H2O = 3-hydroxyanthranilate + L-alanine + H(+) [RHEA:25143]

Pathway: L-kynurenine degradation (amino-acid degradation) in Wickerhamiella sorbophila.
